MapMan bin: Protein homeostasis > protein quality control > ER Quality Control (ERQC) machinery > BiP chaperone system > nucleotide exchange factor (Grp170)
Species: Marchantia polymorpha
Database: MapMan bin assignment (PLAZA 5.0)
Identifier: 19.1.1.2.5
Parent bin: Protein homeostasis > protein quality control > ER Quality Control (ERQC) machinery > BiP chaperone system

Genes assigned to this bin (1):
- Mapoly0003s0020
